AGORA2 Collinsella aerofaciens ERR2230078: genome-scale metabolic model of Collinsella aerofaciens ERR2230078 (version 2.01)
AGORA2 reconstructs the metabolism of human-associated microbes: drafts from KBase/ModelSEED refined with the DEMETER pipeline (Heinken et al. 2023, PMID 36658342).

The model has 931 reactions, 854 metabolites and 538 genes. Metabolites by compartment: cytosol 741, extracellular space 113.

Subsystems (reactions, genes):
- Exchange/demand reaction: 124, 104
- Transport, extracellular: 120, 88
- Glycerophospholipid metabolism: 98, 15
- Fatty acid synthesis: 92, 7
- Nucleotide interconversion: 40, 18
- Cell wall biosynthesis: 37, 21
- Glycolysis/gluconeogenesis: 26, 24
- Vitamin B12 metabolism: 24, 10
- Folate metabolism: 21, 11
- Ubiquinone and other terpenoid-quinone biosynthesis: 18, 1
- Peptide metabolism: 18, 5
- Arginine and proline metabolism: 16, 24
- Pyruvate metabolism: 16, 17
- Aminosugar metabolism: 14, 10
- Starch and sucrose metabolism: 14, 12
- NAD metabolism: 14, 9
- Terpenoid backbone biosynthesis: 13, 8
- Methionine and cysteine metabolism: 12, 12
- Pentose phosphate pathway: 12, 14
- Purine synthesis: 11, 9
- Histidine metabolism: 11, 12
- Phenylalanine metabolism: 11, 12
- Valine, leucine, and isoleucine metabolism: 10, 5
- Glycine, serine, alanine, and threonine metabolism: 10, 10
- Purine catabolism: 9, 6
- Galactose metabolism: 9, 11
- Pyrimidine synthesis: 9, 13
- CoA synthesis: 8, 7
- Thiamine metabolism: 8, 7
- Vitamin B6 metabolism: 7, 6
- Urea cycle: 7, 7
- Heme synthesis: 7, 1
- Alanine and aspartate metabolism: 6, 11
- Lysine metabolism: 6, 3
- Citric acid cycle: 6, 3
- Tryptophan metabolism: 5, 0
- Reactions with no subsystem: 5, 6
- Pyrimidine catabolism: 5, 4
- Fructose and mannose metabolism: 5, 4
- Glutamate metabolism: 5, 10
- Nucleotide salvage pathway: 4, 4
- Glutathione metabolism: 4, 5
- Beta-alanine metabolism: 3, 2
- Cholesterol metabolism: 3, 1
- Vitamin B2 metabolism: 3, 2
- Glyoxylate and dicarboxylate metabolism: 3, 5
- Propanoate metabolism: 3, 5
- Tyrosine metabolism: 3, 9
- Fatty acid oxidation: 2, 3
- tRNA Charging: 2, 1
- Plant polysaccharide degradation: 2, 3
- Biotin metabolism: 1, 2
- Benzoate degradation: 1, 1
- Tetrahydrobiopterin metabolism: 1, 1
- Miscellaneous: 1, 0
- Oxidative phosphorylation: 1, 1
- Selenoamino acid metabolism: 1, 1
- Nucleotide sugar metabolism: 1, 3
- ROS detoxification: 1, 1
- Sulfur metabolism: 1, 1
- Unassigned: 1, 1